EMBL GEMs Limnohabitans planktonicus II D5: Murein Recycling
Organism: Limnohabitans planktonicus II D5
30 reactions and 22 genes.
The model file names no subsystems; reactions are grouped by the subsystem or pathway that their identifiers have in BiGG, VMH, KEGG or MetaCyc, so a group may be only a fragment of its pathway.

1. Murein D,D-endopeptidase (murein5px4p) (periplasm)
   H2O + Two disacharide linked murein units, pentapeptide crosslinked tetrapeptide (A2pm->D-ala) (middle of chain) → Two linked disacharide pentapeptide and tetrapeptide murein units (uncrosslinked, middle of chain)  (periplasm)
   Genes: WP_053176894.1 or WP_083451003.1

2. Murein D,D-endopeptidase (murein4px4px4p) (periplasm)
   H2O + Three disacharide linked murein units (tetrapeptide crosslinked tetrapeptide (A2pm->D-ala) & tetrapeptide corsslinked tetrapeptide (A2pm->D-ala)) (middle of chain) → Three disacharide linked murein units (tetrapeptide crosslinked tetrapeptide (A2pm->D-ala), one uncrosslinked tetrapaptide) (middle of chain)  (periplasm)
   Genes: WP_053176894.1 or WP_083451003.1

3. Murein lytic transglycosylase (murein4px4p4p) (periplasm)
   Three disacharide linked murein units (tetrapeptide crosslinked tetrapeptide (A2pm->D-ala), one uncrosslinked tetrapaptide) (middle of chain) → N-Acetyl-D-glucosamine(anhydrous)N-Acetylmuramyl-tetrapeptide + Two disacharide linked murein units, tetrapeptide corsslinked tetrapeptide (A2pm->D-ala) (middle of chain)  (periplasm)
   Genes: WP_053171769.1 or WP_053173343.1 or WP_053173697.1 or WP_053175345.1 or WP_083451124.1 or WP_083451236.1

4. N-Acetyl-D-glucosamine(anhydrous)N-Acetylmuramyl-tetrapeptide amidase (periplasm)
   N-Acetyl-D-glucosamine(anhydrous)N-Acetylmuramyl-tetrapeptide + H2O → L-alanine-D-glutamate-meso-2,6-diaminoheptanedioate-D-alanine + N-Acetyl-D-glucosamine(anhydrous)N-Acetylmuramic acid  (periplasm)
   Genes: WP_053176449.1

5. Tetrapeptide L,D-carboxypeptidase (periplasm)
   L-alanine-D-glutamate-meso-2,6-diaminoheptanedioate-D-alanine + H2O → L-alanine-D-glutamate-meso-2,6-diaminoheptanedioate + D-Alanine  (periplasm)

6. Tripeptide (LalaDgluMdap) transport via ABC system (periplasm)
   ATP [cytosol] + H2O [cytosol] + L-alanine-D-glutamate-meso-2,6-diaminoheptanedioate [periplasm] → L-alanine-D-glutamate-meso-2,6-diaminoheptanedioate [cytosol] + ADP [cytosol] + H+ [cytosol] + Phosphate [cytosol]

7. UDP-N-acetylmuramate:L-alanyl-gamma-D-glutamyl-meso-diaminopimelate ligase
   L-alanine-D-glutamate-meso-2,6-diaminoheptanedioate + ATP + UDP-N-acetylmuramate → ADP + H+ + Phosphate + UDP-N-acetylmuramoyl-L-alanyl-D-gamma-glutamyl-meso-2,6-diaminopimelate  (cytosol)
   Genes: WP_053171581.1

8. GlcNAc-anhMurNAc transport in via proton symport (periplasm)
   N-Acetyl-D-glucosamine(anhydrous)N-Acetylmuramic acid [periplasm] + H+ [periplasm] → N-Acetyl-D-glucosamine(anhydrous)N-Acetylmuramic acid [cytosol] + H+ [cytosol]
   Genes: WP_083451173.1

9. N-Acetyl-D-glucosamine(anhydrous)N-Acetylmuramyl beta -1,4-N-acetylglucosaminidase
   N-Acetyl-D-glucosamine(anhydrous)N-Acetylmuramic acid + H2O → N-Acetyl-D-glucosamine + 1,6-anhydrous-N-Acetylmuramate  (cytosol)
   Genes: WP_053170249.1

10. N-acetylglucosamine kinase, EC 2.7.1.59
   N-Acetyl-D-glucosamine + ATP → N-Acetyl-D-glucosamine 6-phosphate + ADP + H+  (cytosol)

11. 1,6-anhydrous-N-Acetylmuramate kinase
   1,6-anhydrous-N-Acetylmuramate + ATP + H2O → N-acetylmuramate 6-phosphate + ADP + H+  (cytosol)
   Genes: WP_053173516.1

12. GlcNAc-anhMurNAc tetrapeptide transport in via proton symport (periplasm)
   N-Acetyl-D-glucosamine(anhydrous)N-Acetylmuramyl-tetrapeptide [periplasm] + H+ [periplasm] → N-Acetyl-D-glucosamine(anhydrous)N-Acetylmuramyl-tetrapeptide [cytosol] + H+ [cytosol]
   Genes: WP_083451173.1

13. N-Acetyl-D-glucosamine(anhydrous)N-Acetylmuramyl-tetrapeptide amidase
   N-Acetyl-D-glucosamine(anhydrous)N-Acetylmuramyl-tetrapeptide + H2O → L-alanine-D-glutamate-meso-2,6-diaminoheptanedioate-D-alanine + N-Acetyl-D-glucosamine(anhydrous)N-Acetylmuramic acid  (cytosol)
   Genes: WP_083451072.1

14. Tetrapeptide L,D-carboxypeptidase
   L-alanine-D-glutamate-meso-2,6-diaminoheptanedioate-D-alanine + H2O → L-alanine-D-glutamate-meso-2,6-diaminoheptanedioate + D-Alanine  (cytosol)
   Genes: WP_053176222.1

15. UDP-N-acetylmuramate:L-alanyl-gamma-D-glutamyl-meso-diaminopimelate-D-alanine ligase
   L-alanine-D-glutamate-meso-2,6-diaminoheptanedioate-D-alanine + ATP + UDP-N-acetylmuramate → ADP + H+ + Phosphate + UDP-N-acetylmuramoyl-L-alanyl-D-gamma-glutamyl-meso-2,6-diaminopimelate-D-alanine  (cytosol)
   Genes: WP_053171581.1

16. UDP-N-acetylmuramoyl-L-alanyl-D-gamma-glutamyl-meso-2,6-diaminopimelate-D-alanine L,D-carboxypeptidase
   H2O + UDP-N-acetylmuramoyl-L-alanyl-D-gamma-glutamyl-meso-2,6-diaminopimelate-D-alanine → D-Alanine + UDP-N-acetylmuramoyl-L-alanyl-D-gamma-glutamyl-meso-2,6-diaminopimelate  (cytosol)
   Genes: WP_053176222.1

17. N-Acetyl-D-glucosamine(anhydrous)N-Acetylmuramyl-tetrapeptide L,D-carboxypeptidase
   N-Acetyl-D-glucosamine(anhydrous)N-Acetylmuramyl-tetrapeptide + H2O → D-Alanine + N-Acetyl-D-glucosamine(anhydrous)N-Acetylmuramyl-tripeptide  (cytosol)
   Genes: WP_053176222.1

18. N-Acetyl-D-glucosamine(anhydrous)N-Acetylmuramyl-tripeptide amidase
   N-Acetyl-D-glucosamine(anhydrous)N-Acetylmuramyl-tripeptide + H2O → L-alanine-D-glutamate-meso-2,6-diaminoheptanedioate + N-Acetyl-D-glucosamine(anhydrous)N-Acetylmuramic acid  (cytosol)
   Genes: WP_083451072.1

19. N-Acetyl-D-glucosamine(anhydrous)N-Acetylmuramyl-tripeptide beta -1,4-N-acetylglucosaminidase
   N-Acetyl-D-glucosamine(anhydrous)N-Acetylmuramyl-tripeptide + H2O → N-Acetyl-D-glucosamine + 1,6-anhydrous-N-Acetylmuramyl-tripeptide  (cytosol)
   Genes: WP_053170249.1

20. Anhydrous-N-Acetylmuramyl-tripeptide amidase
   1,6-anhydrous-N-Acetylmuramyl-tripeptide + H2O → L-alanine-D-glutamate-meso-2,6-diaminoheptanedioate + 1,6-anhydrous-N-Acetylmuramate  (cytosol)
   Genes: WP_083451072.1

21. N-Acetyl-D-glucosamine(anhydrous)N-Acetylmuramyl-tetrapeptide beta -1,4-N-acetylglucosaminidase
   N-Acetyl-D-glucosamine(anhydrous)N-Acetylmuramyl-tetrapeptide + H2O → N-Acetyl-D-glucosamine + 1,6-anhydrous-N-Acetylmuramyl-tetrapeptide  (cytosol)
   Genes: WP_053170249.1

22. Anhydrous-N-Acetylmuramyl-tetrapeptide amidase
   1,6-anhydrous-N-Acetylmuramyl-tetrapeptide + H2O → L-alanine-D-glutamate-meso-2,6-diaminoheptanedioate-D-alanine + 1,6-anhydrous-N-Acetylmuramate  (cytosol)
   Genes: WP_083451072.1

23. Anhydrous-N-Acetylmuramyl-tetrapeptide L,D-carboxypeptidase
   1,6-anhydrous-N-Acetylmuramyl-tetrapeptide + H2O → D-Alanine + 1,6-anhydrous-N-Acetylmuramyl-tripeptide  (cytosol)
   Genes: WP_053176222.1

24. Murein D,D-endopeptidase (murein4px4p) (periplasm)
   H2O + Two disacharide linked murein units, tetrapeptide corsslinked tetrapeptide (A2pm->D-ala) (middle of chain) → Two linked disacharide tetrapeptide murein units (uncrosslinked, middle of chain)  (periplasm)
   Genes: WP_053176894.1 or WP_083451003.1

25. Murein lytic transglycosylase (murein4p4p) (periplasm)
   Two linked disacharide tetrapeptide murein units (uncrosslinked, middle of chain) → 2 N-Acetyl-D-glucosamine(anhydrous)N-Acetylmuramyl-tetrapeptide  (periplasm)
   Genes: WP_053171769.1 or WP_053173343.1 or WP_053173697.1 or WP_053175345.1 or WP_083451124.1 or WP_083451236.1

26. Murein L,D-endopeptidase (murein5px3p) (periplasm)
   H2O + Two disacharide linked murein units, pentapeptide corsslinked tripeptide (A2pm->A2pm) (middle of chain) → Two linked disacharide pentapeptide and tripeptide murein units (uncrosslinked, middle of chain)  (periplasm)
   Genes: WP_053168724.1 or WP_053170783.1 or WP_053171624.1 or WP_053172299.1 or WP_053172848.1 or WP_053173681.1 or WP_053176870.1

27. Murein lytic transglycosylase (murein4p3p) (periplasm)
   Two linked disacharide tetrapeptide and tripeptide murein units (uncrosslinked, middle of chain) → N-Acetyl-D-glucosamine(anhydrous)N-Acetylmuramyl-tripeptide + N-Acetyl-D-glucosamine(anhydrous)N-Acetylmuramyl-tetrapeptide  (periplasm)
   Genes: WP_053171769.1 or WP_053173343.1 or WP_053173697.1 or WP_053175345.1 or WP_083451124.1 or WP_083451236.1

28. N-Acetyl-D-glucosamine(anhydrous)N-Acetylmuramyl-tripeptide amidase (periplasm)
   N-Acetyl-D-glucosamine(anhydrous)N-Acetylmuramyl-tripeptide + H2O → L-alanine-D-glutamate-meso-2,6-diaminoheptanedioate + N-Acetyl-D-glucosamine(anhydrous)N-Acetylmuramic acid  (periplasm)
   Genes: WP_053176449.1

29. GlcNAc-anhMurNAc tripeptide transport in via proton symport (periplasm)
   N-Acetyl-D-glucosamine(anhydrous)N-Acetylmuramyl-tripeptide [periplasm] + H+ [periplasm] → N-Acetyl-D-glucosamine(anhydrous)N-Acetylmuramyl-tripeptide [cytosol] + H+ [cytosol]
   Genes: WP_083451173.1

30. Murein lytic transglycosylase (murein3p3p) (periplasm)
   Two linked disacharide tripeptide murein units (uncrosslinked, middle of chain) → 2 N-Acetyl-D-glucosamine(anhydrous)N-Acetylmuramyl-tripeptide  (periplasm)
   Genes: WP_053171769.1 or WP_053173343.1 or WP_053173697.1 or WP_053175345.1 or WP_083451124.1 or WP_083451236.1